GDP-L-fucose biosynthesis via de novo pathway in Algoriphagus locisalis

Class: Nucleotide-sugar biosynthesis. Proteins placed by automatic annotation (unreviewed entries).

Sub-pathway: GDP-L-fucose from GDP-alpha-D-mannose
Step 2 of 2: GDP-L-fucose synthase (EC 1.1.1.271). Genes: fcl (SAMN04489724_0821, A0A1I6Y536)
  GDP-beta-L-fucose + NADP(+) = GDP-4-dehydro-alpha-D-rhamnose + NADPH + H(+) [RHEA:18885]
